# "Co-factor and vitamine metabolism > ubiquinone;Co-factor and vitamine metabolism > folate and vitamine K > vitamine K > 2-phytyl-1,4-naphthoquinone methyltransferase"

Organism: Chlamydomonas reinhardtii
Source: MapMan bin assignment (MapMan 3, JGI v5.5)

Genes assigned to this bin (1):
- CHLRE_02g084300v5 (uncharacterized protein)

Parent bin: "Co-factor and vitamine metabolism > ubiquinone;Co-factor and vitamine metabolism > folate and vitamine K > vitamine K
